Trehalose biosynthesis I

Organism: Cicer arietinum
Source: Plant Reactome R-CAR-1119516; GO: trehalose biosynthetic process (GO:0005992)

Inferred computationally, by protein orthology, from the curated rice pathway; names of forms and residue numbers follow that pathway's proteins.

Parent pathway: Carbohydrate metabolism

Steps in order:

Step 1: alpha,alpha-trehalose-phosphate synthase (UDP-forming)
Inputs: G6P + UDP-Glc
Outputs: UDP + αα-T6P + H+
Compartment: cytosol
Enzyme or catalyst: alpha,alpha-trehalose-phosphate synthase (UDP-forming), alpha,alpha-trehalose-phosphate synthase (UDP-forming) activity (EC 2.4.1.15)
Where:
  G6P = alpha-D-glucose 6-phosphate(2-)
  UDP-Glc = UDP-alpha-D-glucose(2-)
  αα-T6P = alpha,alpha-trehalose 6-phosphate
  alpha,alpha-trehalose-phosphate synthase (UDP-forming) = any of Homologues of trehalose-6-phosphate synthase (LOC_OS03G12360.1), Homologues of trehalose-6-phosphate synthase (LOC_OS05G44210.1), Ca_14509, Ca_03283
  Homologues of trehalose-6-phosphate synthase (LOC_OS03G12360.1) = any of Ca_10407, Ca_05529, Ca_15155
  Homologues of trehalose-6-phosphate synthase (LOC_OS05G44210.1) = any of Ca_26853, Ca_08642, Ca_12942
Leads to: step 2

Step 2: Trehalose-phosphatase
Inputs: αα-T6P + H2O
Outputs: alpha,alpha'-trehalose + Pi
Compartment: cytosol
Enzyme or catalyst: Homologues of trehalose-phosphatase (LOC_Os10g40550), trehalose-phosphatase activity (EC 3.1.3.12)
Where:
  Homologues of trehalose-phosphatase (LOC_Os10g40550) = any of Ca_26079, Ca_09577, Ca_12686

Members (11): Ca_03283, Ca_05529, Ca_08642, Ca_09577, Ca_10407, Ca_12686, Ca_12942, Ca_14509, Ca_15155, Ca_26079, Ca_26853